Organism: Avicennia marina
Source: MapMan bin assignment (PLAZA 5.0)

Genes assigned to this bin (1):
- MSTRG.27991

MapMan bin: DNA damage response > DNA repair polymerase activities > DNA polymerase zeta heterodimer > catalytic subunit REV3
Identifier: 14.2.6.1
Parent bin: DNA damage response > DNA repair polymerase activities > DNA polymerase zeta heterodimer
